O-Antigen nucleotide sugar biosynthesis - Adlercreutzia equolifaciens
KEGG pathway aeq00541
Organism: Adlercreutzia equolifaciens (Prokaryotes > Bacteria > Actinomycetota > Adlercreutzia)
Projected from a reference pathway through KEGG orthologs, so not all of it need apply to this organism.
Class: Metabolism > Glycan biosynthesis and metabolism

[Reactions]
  dTDP-glucose => dTDP-4-oxo-6-deoxy-D-glucose. dTDP-glucose <=> dTDP-4-oxo-6-deoxy-D-glucose + H2O (R06513, EC 4.2.1.46). Catalysed by dTDP-glucose 4,6-dehydratase: AEQU_0686.
  D-Glucose 1-phosphate <=> UDP-glucose. UTP + D-Glucose 1-phosphate <=> Diphosphate + UDP-glucose (R00289, EC 2.7.7.9). Catalysed by UTP--glucose-1-phosphate uridylyltransferase: AEQU_0570.
  N-Acetyl-alpha-D-glucosamine 1-phosphate => UDP-N-acetyl-alpha-D-glucosamine. UTP + N-Acetyl-alpha-D-glucosamine 1-phosphate <=> Diphosphate + UDP-N-acetyl-alpha-D-glucosamine (R00416, EC 2.7.7.23). Catalysed by bifunctional UDP-N-acetylglucosamine pyrophosphorylase / glucosamine-1-phosphate N-acetyltransferase: AEQU_1536.
